RNA processing > pre-mRNA splicing > U2-type-intron-specific major spliceosome > U5 small nuclear ribonucleoprotein particle (snRNP) > protein factor (snRNP40/U5-40kDa)
Triticum dicoccoides, MapMan bin assignment (PLAZA 5.0)

Identifier: 16.2.1.4.3
Parent bin: RNA processing > pre-mRNA splicing > U2-type-intron-specific major spliceosome > U5 small nuclear ribonucleoprotein particle (snRNP)

Genes assigned to this bin (2):
- TRIDC7BG064370
- TRIDC7AG069910
